# Homologous recombination - Methylobacterium terrae
KEGG pathway mtea03440
Organism: Methylobacterium terrae (Prokaryotes > Bacteria > Alphaproteobacteria > Methylobacterium)
Projected from a reference pathway through KEGG orthologs, so not all of it need apply to this organism.
Class: Genetic Information Processing > Replication and repair

Genes
recJ (DK419_24555): single-stranded-DNA-specific exonuclease RecJ [K07462; EC 3.1.-.-]
DK419_11435: single-stranded DNA-binding protein [K03111]
DK419_00025: DNA replication/repair protein RecF [K03629]
DK419_11845: DNA repair protein RecO [K03584]
DK419_28140: recombination protein RecR [K06187]
recA (DK419_04125): recombinase RecA [K03553]
DK419_02690: DNA polymerase I [K02335; EC 2.7.7.7]
DK419_21780: Holliday junction branch migration protein RuvA [K03550]
DK419_04550: Holliday junction branch migration DNA helicase RuvB [K03551; EC 5.6.2.4]
DK419_19630: crossover junction endodeoxyribonuclease RuvC [K01159; EC 3.1.21.10]
DK419_26955: ATP-dependent DNA helicase RecG [K03655; EC 5.6.2.4]
DK419_27290: ATP-dependent RecD-like DNA helicase [K03581; EC 3.1.11.5]
DK419_09070: DNA polymerase III subunit alpha [K02337; EC 2.7.7.7]
DK419_00010: DNA polymerase III subunit beta [K02338; EC 2.7.7.7]
DK419_28130: DNA polymerase III subunit gamma/tau [K02343; EC 2.7.7.7]
DK419_20240: DNA polymerase III subunit delta [K02340; EC 2.7.7.7]
DK419_26235: DNA polymerase III subunit delta' [K02341; EC 2.7.7.7]
DK419_20210: 3'-5' exonuclease [K02342; EC 2.7.7.7]
DK419_20485: DNA polymerase III subunit epsilon [K02342; EC 2.7.7.7]
DK419_27180: DNA polymerase III subunit epsilon [K02342; EC 2.7.7.7]
DK419_27715: DNA polymerase III [K02342; EC 2.7.7.7]
DK419_18450: DNA polymerase III subunit chi [K02339; EC 2.7.7.7]
DK419_27570: primosomal protein N' [K04066; EC 5.6.2.4]
